A KEGG organism pathway
Organism: Jeotgalibaca porci (Prokaryotes > Bacteria > Bacilli > Jeotgalibaca)
Derived from the reference map by orthology, which does not show that the pathway is active here.

[Reaction sequence 1]
Step 1: D-Glucose 1-phosphate => dTDP-glucose. dTTP + D-Glucose 1-phosphate <=> Diphosphate + dTDP-glucose (R02328, EC 2.7.7.24). Catalysed by glucose-1-phosphate thymidylyltransferase: rfbA (G7058_03605), G7058_03610.
Step 2: dTDP-glucose => dTDP-4-oxo-6-deoxy-D-glucose. dTDP-glucose <=> dTDP-4-oxo-6-deoxy-D-glucose + H2O (R06513, EC 4.2.1.46). Catalysed by dTDP-glucose 4,6-dehydratase: rfbB (G7058_03595).
Step 3: dTDP-4-oxo-6-deoxy-D-glucose <=> dTDP-4-dehydro-beta-L-rhamnose (R06514, EC 5.1.3.13). Catalysed by dTDP-4-dehydrorhamnose 3,5-epimerase: rfbC (G7058_03600).
Step 4: dTDP-4-dehydro-beta-L-rhamnose => dTDP-L-rhamnose. dTDP-L-rhamnose + NADP+ <=> dTDP-4-dehydro-beta-L-rhamnose + NADPH + H+ (R02777, EC 1.1.1.133). Catalysed by dTDP-4-dehydrorhamnose reductase: rfbD (G7058_03590).

[Further reactions]
D-Glucose 1-phosphate <=> D-Glucose 6-phosphate (R08639, EC 5.4.2.2). Catalysed by phosphoglucomutase: G7058_04790.
1D-myo-Inositol 3-phosphate => myo-Inositol. 1D-myo-Inositol 3-phosphate + H2O <=> myo-Inositol + Orthophosphate (R01187, EC 3.1.3.25). Catalysed by myo-inositol-1(or 4)-monophosphatase: G7058_02355.
D-Glucose => D-Glucose 6-phosphate. ATP + D-Glucose <=> ADP + D-Glucose 6-phosphate (R00299, EC 2.7.1.2). Catalysed by glucokinase: G7058_10840.

Name of this pathway: Streptomycin biosynthesis - Jeotgalibaca porci
KEGG pathway jpo00521
Class: Metabolism > Biosynthesis of other secondary metabolites

[Modules complete in this genome]
dTDP-L-Rha biosynthesis, Glc-1P => dTDP-L-Rha (M00793)
